Pectobacterium brasiliense SX309

Carbohydrate-active enzymes of this genome, by CAZy family (locus or protein name [GenBank protein]).
Taxonomy ID: 180957
Lineage: cellular organisms; Bacteria; Pseudomonadati; Pseudomonadota; Gammaproteobacteria; Enterobacterales; Pectobacteriaceae; Pectobacterium
Glycoside Hydrolases (GH) in 48 proteins; GlycosylTransferases (GT) in 36 proteins; Polysaccharide Lyases (PL) in 14 proteins; Carbohydrate Esterases (CE) in 7 proteins; Carbohydrate-Binding Modules (CBM) in 11 proteins

GH1 (10): B5S52_09170 [ARA76033.1]; B5S52_14770 [ARA77078.1]; B5S52_00060 [ARA74369.1]; B5S52_17850 [ARA77643.1]; B5S52_18905 [ARA77832.1]; B5S52_14230 [ARA76981.1]; B5S52_04340 [ARA75159.1]; B5S52_11020 [ARA76376.1]; B5S52_00215 [ARA74398.1]; B5S52_14890 [ARA77102.1]
GH2 (1): B5S52_14680 (LacZ) [ARA77064.1]
GH3 (2): B5S52_08920 [ARA75986.1]; B5S52_13785 [ARA76899.1]
GH4 (1): B5S52_06520 [ARA75542.1]
GH5+CBM3 (1): B5S52_10115 [ARA76210.1]
GH8 (1): B5S52_00445 [ARA74438.1]
GH13 (1): B5S52_07715 [ARA78507.1]
GH23 (5): B5S52_06350 [ARA75509.1]; B5S52_04030 [ARA75100.1]; B5S52_17150 [ARA77516.1]; B5S52_03090 [ARA74923.1]; B5S52_13730 [ARA76888.1]
GH23+CBM50+CBM50 (1): B5S52_05885 [ARA75426.1]
GH28 (4): B5S52_04800 [ARA75245.1]; B5S52_16565 [ARA77412.1]; B5S52_16060 [ARA77313.1]; B5S52_07160 [ARA75661.1]
GH31 (1): B5S52_10050 [ARA76197.1]
GH32 (1): B5S52_20025 [ARA78039.1]
GH33 (1): B5S52_03800 [ARA75056.1]
GH36 (1): B5S52_18395 [ARA77743.1]
GH42 (1): B5S52_06825 [ARA75598.1]
GH43 (1): B5S52_03645 [ARA75027.1]
GH43+CBM91 (1): B5S52_03365 [ARA74974.1]
GH53 (1): B5S52_06830 [ARA75599.1]
GH53+CBM13 (1): B5S52_17865 [ARA77645.1]
GH73 (1): B5S52_08405 [ARA75887.1]
GH77 (1): B5S52_01540 [ARA74637.1]
GH102 (1): B5S52_16920 [ARA77478.1]
GH103 (2): B5S52_16625 [ARA77423.1]; B5S52_08115 [ARA75837.1]
GH105 (2): B5S52_04775 [ARA75241.1]; B5S52_03880 [ARA75072.1]
GH186 (1): B5S52_08740 (MdoG) [ARA75951.1]
GHnc (2): B5S52_09595 [ARA76111.1]; B5S52_08865 [ARA75975.1]
GT2 (7): B5S52_14990 [ARA77122.1]; B5S52_08745 [ARA75952.1]; B5S52_17285 [ARA77539.1]; B5S52_21110 [ARA78601.1]; B5S52_00455 (BcsA) [ARA74440.1]; B5S52_07010 [ARA75634.1]; B5S52_14940 [ARA77112.1]
GT4 (5): B5S52_14965 [ARA77117.1]; B5S52_14975 [ARA77119.1]; B5S52_14970 [ARA77118.1]; B5S52_17275 [ARA77538.1]; B5S52_17280 [ARA78573.1]
GT5 (1): B5S52_01475 [ARA74624.1]
GT9 (4): B5S52_21125 [ARA78233.1]; B5S52_21095 [ARA78228.1]; B5S52_21100 [ARA78229.1]; B5S52_21090 [ARA78227.1]
GT19 (1): B5S52_16750 [ARA77447.1]
GT26 (1): B5S52_01205 [ARA74575.1]
GT28 (1): B5S52_03535 [ARA75007.1]
GT30 (1): B5S52_21115 [ARA78231.1]
GT35 (2): B5S52_01480 [ARA74625.1]; B5S52_01535 [ARA74636.1]
GT41 (1): B5S52_08510 [ARA75908.1]
GT51 (5): B5S52_20255 [ARA78082.1]; B5S52_00675 [ARA74482.1]; B5S52_01755 [ARA74679.1]; B5S52_10445 [ARA76271.1]; B5S52_06035 [ARA75453.1]
GT56 (1): B5S52_01195 [ARA74573.1]
GT81 (1): B5S52_11385 [ARA76445.1]
GT83 (1): B5S52_07025 [ARA75637.1]
GT119 (2): B5S52_15700 [ARA77249.1]; B5S52_03530 [ARA75006.1]
GT120 (1): B5S52_01200 [ARA74574.1]
GT121 (1): B5S52_21105 [ARA78230.1]
PL1 (6): B5S52_01910 [ARA74709.1]; B5S52_01905 [ARA74708.1]; B5S52_07155 [ARA75660.1]; B5S52_14620 [ARA77053.1]; B5S52_01915 [ARA74710.1]; B5S52_01920 [ARA74711.1]
PL2 (2): B5S52_12135 [ARA76585.1]; B5S52_10850 [ARA76346.1]
PL3 (2): B5S52_16570 [ARA77413.1]; B5S52_10770 [ARA76332.1]
PL4 (1): B5S52_18125 [ARA77692.1]
PL9 (1): B5S52_22085 [ARA78409.1]
PL22 (1): B5S52_12255 [ARA76609.1]
PL38 (1): B5S52_20250 [ARA78081.1]
CE4 (1): B5S52_18250 [ARA77717.1]
CE8 (2): B5S52_21415 [ARA78286.1]; B5S52_06380 [ARA75515.1]
CE9 (1): B5S52_15525 [ARA77224.1]
CE11 (1): B5S52_03565 [ARA78474.1]
CE12 (1): B5S52_06385 [ARA75516.1]
CE12+CBM109 (1): B5S52_11045 [ARA76380.1]
CBM32 (1): B5S52_18535 [ARA77768.1]
CBM48+GH13 (2): B5S52_01465 [ARA74622.1]; B5S52_01460 [ARA74621.1]
CBM50 (1): B5S52_04935 [ARA75269.1]
CBM50+CBM50 (1): B5S52_02910 [ARA74892.1]
CBM63 (1): B5S52_11265 [ARA76422.1]